Peptidoglycan biosynthesis in Acetobacter aceti

Class: Cell wall biogenesis. Proteins placed by automatic annotation (unreviewed entries).

Member: D-alanine--D-alanine ligase (EC 6.3.2.4). Genes: ddl (A0U92_03990, A0A1U9KE30)
  2 D-alanine + ATP = D-alanyl-D-alanine + ADP + phosphate + H(+) [RHEA:11224]
Member: UDP-N-acetylmuramate dehydrogenase (EC 1.3.1.98). Genes: murB (A0U92_03995, A0A1U9KE27)
  UDP-N-acetyl-alpha-D-muramate + NADP(+) = UDP-N-acetyl-3-O-(1-carboxyvinyl)-alpha-D-glucosamine + NADPH + H(+) [RHEA:12248]
Member: glutamate racemase (EC 5.1.1.3). Genes: murI (A0U92_09055, A0A1U9KGM3)
  L-glutamate = D-glutamate [RHEA:12813]
Member: UDP-N-acetylmuramoyl-L-alanine--D-glutamate ligase (EC 6.3.2.9). Genes: murD (A0U92_04015, A0A1U9KE90)
  UDP-N-acetyl-alpha-D-muramoyl-L-alanine + D-glutamate + ATP = UDP-N-acetyl-alpha-D-muramoyl-L-alanyl-D-glutamate + ADP + phosphate + H(+) [RHEA:16429]
Member: UDP-N-acetylglucosamine 1-carboxyvinyltransferase (EC 2.5.1.7). Genes: murA (A0U92_09200, A0A1U9KGI8)
  phosphoenolpyruvate + UDP-N-acetyl-alpha-D-glucosamine = UDP-N-acetyl-3-O-(1-carboxyvinyl)-alpha-D-glucosamine + phosphate [RHEA:18681]
Member: UDP-N-acetylmuramate--L-alanine ligase (EC 6.3.2.8). Genes: murC (A0U92_04000, A0A1U9KE37)
  UDP-N-acetyl-alpha-D-muramate + L-alanine + ATP = UDP-N-acetyl-alpha-D-muramoyl-L-alanine + ADP + phosphate + H(+) [RHEA:23372]
Member: UDP-N-acetylmuramoyl-L-alanyl-D-glutamate--2,6-diaminopimelate ligase (EC 6.3.2.13). Genes: murE (A0U92_04030, A0A1U9KE44)
  UDP-N-acetyl-alpha-D-muramoyl-L-alanyl-D-glutamate + meso-2,6-diaminopimelate + ATP = UDP-N-acetyl-alpha-D-muramoyl-L-alanyl-gamma-D-glutamyl-meso-2,6-diaminopimelate + ADP + phosphate + H(+) [RHEA:23676]
Member: peptidoglycan glycosyltransferase (EC 2.4.99.28). Genes: A0U92_05115 (A0A1U9KEQ1), mrdB (A0U92_10225, A0A1U9KH16)
  [GlcNAc-(1->4)-Mur2Ac(oyl-L-Ala-gamma-D-Glu-L-Lys-D-Ala-D-Ala)](n)-di-trans,octa-cis-undecaprenyl diphosphate + beta-D-GlcNAc-(1->4)-Mur2Ac(oyl-L-Ala-gamma-D-Glu-L-Lys-D-Ala-D-Ala)-di-trans,octa-cis-undecaprenyl diphosphate = [GlcNAc-(1->4)-Mur2Ac(oyl-L-Ala-gamma-D-Glu-L-Lys-D-Ala-D-Ala)](n+1)-di-trans,octa-cis-undecaprenyl diphosphate + di-trans,octa-cis-undecaprenyl diphosphate + H(+) [RHEA:23708]
Member: UDP-N-acetylmuramoyl-tripeptide--D-alanyl-D-alanine ligase (EC 6.3.2.10). Genes: murF (A0U92_04025, A0A1U9KE50)
  D-alanyl-D-alanine + UDP-N-acetyl-alpha-D-muramoyl-L-alanyl-gamma-D-glutamyl-meso-2,6-diaminopimelate + ATP = UDP-N-acetyl-alpha-D-muramoyl-L-alanyl-gamma-D-glutamyl-meso-2,6-diaminopimeloyl-D-alanyl-D-alanine + ADP + phosphate + H(+) [RHEA:28374]
Member: phospho-N-acetylmuramoyl-pentapeptide-transferase (EC 2.7.8.13). Genes: mraY (A0U92_04020, A0A1U9KEB7)
  UDP-N-acetyl-alpha-D-muramoyl-L-alanyl-gamma-D-glutamyl-meso-2,6-diaminopimeloyl-D-alanyl-D-alanine + di-trans,octa-cis-undecaprenyl phosphate = di-trans,octa-cis-undecaprenyl diphospho-N-acetyl-alpha-D-muramoyl-L-alanyl-D-glutamyl-meso-2,6-diaminopimeloyl-D-alanyl-D-alanine + UMP [RHEA:28386]
Member: undecaprenyldiphospho-muramoylpentapeptide beta-N-acetylglucosaminyltransferase (EC 2.4.1.227). Genes: murG (A0U92_04005, A0A1U9KE63)
  di-trans,octa-cis-undecaprenyl diphospho-N-acetyl-alpha-D-muramoyl-L-alanyl-D-glutamyl-meso-2,6-diaminopimeloyl-D-alanyl-D-alanine + UDP-N-acetyl-alpha-D-glucosamine = di-trans,octa-cis-undecaprenyl diphospho-[N-acetyl-alpha-D-glucosaminyl-(1->4)]-N-acetyl-alpha-D-muramoyl-L-alanyl-D-glutamyl-meso-2,6-diaminopimeloyl-D-alanyl-D-alanine + UDP + H(+) [RHEA:31227]
Other members. Genes: A0U92_08265 (A0A1U9KG76), murJ (A0U92_08705, A0A1U9KGB0)
